5-phospho-alpha-D-ribose 1-diphosphate biosynthesis in Halovivax ruber XH-70

Class: Metabolic intermediate biosynthesis. Proteins placed by automatic annotation (unreviewed entries).

Sub-pathway: 5-phospho-alpha-D-ribose 1-diphosphate from D-ribose 5-phosphate (route I)
Step 1 of 1: ribose-phosphate diphosphokinase (EC 2.7.6.1). Genes: prs (Halru_3160, L0IHK6)
  D-ribose 5-phosphate + ATP = 5-phospho-alpha-D-ribose 1-diphosphate + AMP + H(+) [RHEA:15609]
